MapMan bin: Carbohydrate metabolism > oxidative pentose phosphate pathway
Species: Brassica napus
Database: MapMan bin assignment (PLAZA 5.0)
Identifier: 3.9
Parent bin: Carbohydrate metabolism
Child terms with annotated genes: Carbohydrate metabolism > oxidative pentose phosphate pathway > oxidative phase (39); Carbohydrate metabolism > oxidative pentose phosphate pathway > non-oxidative phase (25)

Carbohydrate metabolism > oxidative pentose phosphate pathway > oxidative phase (39):
- A07p12020
- A06p35260
- A06p09770
- C03p06760
- A08p34600
- C06p19370
- C07p36350
- A09p62850
- C04p48710
- A06p35220
- A06p35230
- A07p20520
- A05p45190
- C01p30930
- A06p41310
- A10p25100
- C09p03570
- A09p03360
- A04p14780
- A08p26470
- C09p75690
- C07p43260
- BNapus_Darmor_BZH_scaffold_208p00100
- A06p35250
- C03p73570
- A03p05810
- C07p43320
- C08p12740
- C09p63990
- C07p17960
- C09p17090
- C07p43330
- C07p43280
- A01p24800
- C08p46330
- C08p12780
- A08p09930
- C07p43250
- A09p14180

Carbohydrate metabolism > oxidative pentose phosphate pathway > non-oxidative phase (25):
- A05p42750
- BNapus_Darmor_BZH_scaffold_78p01020
- C04p31940
- A03p05960
- A02p17170
- C07p31720
- A04p01460
- A07p25200
- A10p24820
- C02p06130
- C05p19020
- C08p35680
- C04p06220
- C09p63670
- C02p28610
- A09p13560
- C03p07000
- C05p62470
- A09p52910
- A06p44510
- C02p49310
- C09p16070
- A05p05310
- A02p01910
- A02p31870
